Clusters of the STRING functional association network
Organism: Macaca mulatta

Ketone body biosynthetic process, and Thiolase, N-terminal domain: HMGCLL1, ACAT2, HMGCS2, HMGCL, AACS
Propionyl-CoA catabolism: PCCB, MMUT, PCCA, MCEE, ENSMMUP00000068676
Fatty acid biosynthesis, and Palmitoyl protein thioesterase: ACSL4, MCAT, ACACA, AASDHPPT, ACSBG1, FASN, OXSM, ACSBG2, PPT1, CPT1B, ACSL6, ACSL1, ACACB, ACSF3, AASDH, ACSL5, ACSL3
Positive regulation of long-chain fatty acid import across plasma membrane, and Positive regulation of phosphatidylcholine metabolic process: ACSBG1, CPT1B, ACSL1, ACSL5, ACSL3
Fatty acid biosynthesis: MCAT, ACACA, FASN, OXSM, ACACB, ACSF3
Mre11 complex, and BRCA1-C complex: GPR83, BARD1, NBN, BRCA1, RBBP8, RAD50
Na+/Pi-cotransporter, and benzoate-CoA ligase activity: LOC696244, IYD, SLC34A1, SLC34A2, METAP1D, SLC34A3
Microbody membrane, and SCP2 sterol-binding domain: PEX6, PEX5L, CHAT, SCP2, PEX3, GNPAT, PEX12, PEX16, TMEM135, CRAT, FAR1, PEX26, SLC16A4, PEX14, PEX7, PXMP4, FAM170A, ABCD2, ABCD3, SLC25A17, PEX1, PEX10, FAM185A, CAT, MREG, RPP14, PEX11B, PEX2, PEX11A, ACOX2, SCP2D1, PEX5, PEX11G, MPV17L2, FAR2, LOC106994967, HSDL2, PXMP2, PEX13, ISOC1, AGPS
Peroxisomal membrane transport, and Beta-oxidation of pristanoyl-CoA: PEX6, PEX5L, CHAT, SCP2, PEX3, PEX12, PEX16, CRAT, PEX26, PEX14, PEX7, FAM170A, ABCD2, ABCD3, PEX1, PEX10, FAM185A, CAT, MREG, RPP14, PEX11B, PEX2, PEX11A, ACOX2, SCP2D1, PEX5, PEX11G, MPV17L2, LOC106994967, HSDL2, PEX13, ISOC1
Peroxisomal membrane transport, and SCP2 sterol-binding domain: PEX6, PEX5L, CHAT, SCP2, PEX12, PEX16, CRAT, PEX26, PEX14, PEX7, FAM170A, ABCD2, ABCD3, PEX1, PEX10, FAM185A, CAT, RPP14, PEX11B, PEX2, PEX11A, ACOX2, SCP2D1, PEX5, PEX11G, HSDL2, PEX13
Protein import into peroxisome matrix, and Regulation of peroxisome size: PEX6, PEX5L, SCP2, PEX12, PEX16, PEX26, PEX14, PEX7, ABCD2, ABCD3, PEX1, PEX10, FAM185A, PEX11B, PEX2, PEX11A, PEX5, PEX11G, HSDL2, PEX13
Protein import into peroxisome matrix: PEX5L, SCP2, PEX12, PEX14, PEX7, PEX10, FAM185A, PEX2, PEX5, HSDL2, PEX13
Pex, N-terminal, and Lipid hydroperoxide transport: SCP2, PEX12, PEX10, PEX2, PEX5
Regulation of peroxisome size, and ABC transporter transmembrane region 2: PEX16, ABCD2, ABCD3, PEX11B, PEX11A, PEX11G
MaoC-like dehydratase domain, and acyl-CoA oxidase activity: CRAT, FAM170A, CAT, RPP14, ACOX2
Mixed, incl. FAD transport, and Mpv17 / PMP22 family: TMEM135, SLC16A4, PXMP4, SLC25A17, PXMP2
DNA recombination and repair protein Rad51-like, C-terminal, and Mitotic DNA replication maintenance of fidelity: XRCC2, BRCA2, RAD51C, RAD51B, XRCC3, PALB2
palmitoyl-CoA hydrolase activity: THEM4, SLC27A5, ACOT9, ACOT7, ACOT2, ACOT8, BAAT
Acyl-CoA-binding protein, ACBP, and Glycylpeptide N-tetradecanoyltransferase: NMT2, CALCOCO1, ACBD6, ACBD4, DBI, ENSMMUP00000070090
Mixed, incl. Arginine vasopressin-induced protein 1/transcriptional and immune response regulator, and butyrate-CoA ligase activity: TCIM, ENSMMUP00000064242, ENSMMUP00000069368, ENSMMUP00000073813, ACSM3
Mixed, incl. Lipase (class 3), and benzoate-CoA ligase activity: ACSM1, F7GAY0_MACMU, LOC705393, LIPM, FABP7
Establishment of RNA localization to telomere, and Fermentation: ATM, ATR, TP53, CHEK1, CHEK2
Retinol metabolism, and Metabolism of xenobiotics by cytochrome P450: LOC709234, NR1I2, LOC100424965, CYP3A4, ESD, AOX2, CYP2A24, ALDH1A3, ADH4, CYP1B1, FMO4, ADH6, LOC709132, CYP2D42, CYP2B6, ALDH1A2, CYP2C9, LOC709461, AKR1A1, UGT1A1, CYP1A2, CYP1A1, ALDH3B2, CYP2S1, ADH1A, CYP26C1, LOC704750, ADH5, ALDH3B1, LOC709535, HSD11B1L, CYP2E1, RDH10, ALDH3A1, AOX1, LOC114674219, UGT2A3, UGT2B7, ADH7, SULT2A1, ALDH1A1, RDH11, CYP26A1, CYP2A23
Retinol metabolism, and CYP2E1 reactions: LOC709234, NR1I2, LOC100424965, CYP3A4, AOX2, CYP2A24, ALDH1A3, ADH4, CYP1B1, FMO4, LOC709132, CYP2D42, CYP2B6, ALDH1A2, CYP2C9, LOC709461, UGT1A1, CYP1A2, CYP1A1, CYP2S1, CYP26C1, LOC704750, HSD11B1L, RDH10, AOX1, LOC114674219, UGT2A3, UGT2B7, SULT2A1, ALDH1A1, RDH11, CYP26A1, CYP2A23
Retinol metabolism, and Cytochrome P450, E-class, group I, CYP2D-like: LOC709234, LOC100424965, CYP3A4, AOX2, CYP2A24, ALDH1A3, ADH4, FMO4, CYP2D42, ALDH1A2, LOC709461, UGT1A1, CYP1A1, CYP2S1, CYP26C1, LOC704750, HSD11B1L, RDH10, AOX1, LOC114674219, UGT2A3, UGT2B7, ALDH1A1, RDH11, CYP26A1, CYP2A23
Retinol metabolism: LOC709234, CYP3A4, AOX2, CYP2A24, ALDH1A3, ADH4, ALDH1A2, LOC709461, CYP2S1, CYP26C1, LOC704750, RDH10, AOX1, UGT2A3, ALDH1A1, RDH11, CYP26A1
Retinoic acid biosynthetic process, and 11-cis-retinol dehydrogenase activity: ALDH1A3, ALDH1A2, RDH10, RDH11, CYP26A1
Mixed, incl. Aldehyde oxidase, and Lauric acid metabolic process: LOC709234, CYP3A4, AOX2, CYP2A24, LOC709461, CYP26C1
Mixed, incl. Coumarin metabolic process, and Cellular glucuronidation: CYP2D42, UGT1A1, CYP1A1, HSD11B1L, LOC114674219, UGT2B7, CYP2A23
Mixed, incl. Synthesis of (16-20)-hydroxyeicosatetraenoic acids (HETE), and Bile acid catabolic process: NR1I2, CYP1B1, LOC709132, CYP2B6, CYP2C9, CYP1A2, SULT2A1
Alcohol dehydrogenase activity, zinc-dependent, and Aldehyde dehydrogenase NAD(P)-dependent: ESD, ADH6, AKR1A1, ALDH3B2, ADH1A, ADH5, ALDH3B1, LOC709535, CYP2E1, ALDH3A1, ADH7
Butanol dehydrogenase activity, and Benzaldehyde dehydrogenase (NAD+) activity: ADH1A, ALDH3B1, CYP2E1, ALDH3A1, ADH7
Steroid hormone biosynthesis: CYP21A2, CYP11B2, HSD17B8, HSD11B2, HSD3B1, SRD5A1, CBR4, SULT2B1, CYP11B1, LOC708065, HSD17B3, CYP8B1, AKR1C1, HSD17B2, CYP19A1, STS, AKR1D1, AKR1C8P, SRD5A2, HSD17B6, LOC722496, HSD17B1, SULT1E1, HSD3B2, HSD11B1
Steroid hormone biosynthesis: CYP21A2, CYP11B2, HSD17B8, HSD3B1, SRD5A1, CBR4, SULT2B1, LOC708065, HSD17B3, HSD17B2, CYP19A1, STS, AKR1C8P, SRD5A2, HSD17B6, LOC722496, HSD17B1, SULT1E1, HSD3B2
Steroid hormone biosynthesis: CYP11B2, HSD3B1, SRD5A1, HSD17B3, HSD17B2, CYP19A1, AKR1C8P, SRD5A2, HSD17B6, LOC722496, HSD17B1, SULT1E1
Androgen biosynthetic process, and Steroid delta-isomerase activity: HSD3B1, SRD5A1, HSD17B3, CYP19A1, SRD5A2, HSD17B6
Steroidogenesis, and Alcohol sulfotransferase activity: CYP21A2, SULT2B1, LOC708065, STS, HSD3B2
11-beta-hydroxysteroid dehydrogenase [NAD(P)] activity, and Ketosteroid monooxygenase activity: HSD11B2, CYP11B1, CYP8B1, AKR1C1, AKR1D1, HSD11B1
Retinol metabolism, and Carbonyl reductase (NADPH) activity: DHRS3, DHRS4L1, DHRS4, DHRS1, RDH8, RLBP1, BCO2, RDH13, SDR16C5, DHRS9, DHRS7B, BCO1, ISX, RETSAT, PNPLA4, RDH5, RPE65, AWAT2, LRAT, CYP27C1, RDH12, RDH16, DHRS7
Retinol metabolism: DHRS3, DHRS4L1, DHRS4, RDH8, SDR16C5, DHRS9, BCO1, RETSAT, PNPLA4, AWAT2, CYP27C1, RDH12, RDH16
